Organism: Allium sativum
Source: MapMan bin assignment (PLAZA 5.0)

Component DDP (2):
Asa1G04656, Asa3G00140

MapMan bin: Chromatin organisation > nucleosome remodeling > ISWI chromatin remodeling complexes > ISWI-CDM complex
Identifier: 12.4.2.2
Parent bin: Chromatin organisation > nucleosome remodeling > ISWI chromatin remodeling complexes
Child terms with annotated genes: Chromatin organisation > nucleosome remodeling > ISWI chromatin remodeling complexes > ISWI-CDM complex > component DDP (2)
